Pathway: Styrene degradation - Oleidesulfovibrio alaskensis
KEGG pathway dde00643
Organism: Oleidesulfovibrio alaskensis (Prokaryotes > Bacteria > Thermodesulfobacteriota > Oleidesulfovibrio)
Projected from a reference pathway through KEGG orthologs, so not all of it need apply to this organism.
Class: Metabolism > Xenobiotics biodegradation and metabolism

Reactions
* Acrylamide => Acrylic acid. Acrylic acid + Ammonia <=> Acrylamide + H2O (R05551, EC 3.5.1.4). Catalysed by amidase: Dde_0518.
* 2-Phenylacetamide => Phenylacetic acid. 2-Phenylacetamide + H2O <=> Phenylacetic acid + Ammonia (R02540, EC 3.5.1.4). Catalysed by amidase: Dde_0518.
